Organism: Halobacillus karajensis. Proteins placed by automatic annotation (unreviewed entries).

Member: aldose 1-epimerase (EC 5.1.3.3). Genes: mro (BN983_03520, A0A024P7X5)
  alpha-D-glucose = beta-D-glucose [RHEA:10264]

Pathway: hexose metabolism (carbohydrate metabolism) in Halobacillus karajensis.
